A KEGG organism pathway
Organism: Arcobacter defluvii (Prokaryotes > Bacteria > Campylobacterota > Arcobacter)
Derived from the reference map by orthology, which does not show that the pathway is active here.

[Reaction sequence 1]
Step 1: Pyruvate + Thiamin diphosphate => 2-(alpha-Hydroxyethyl)thiamine diphosphate. Pyruvate + Thiamin diphosphate <=> 2-(alpha-Hydroxyethyl)thiamine diphosphate + CO2 (R00014, EC 1.2.4.1). Catalysed by pyruvate dehydrogenase E1 component: aceE (ADFLV_1735).
Step 2: 2-(alpha-Hydroxyethyl)thiamine diphosphate + Enzyme N6-(lipoyl)lysine <=> [Dihydrolipoyllysine-residue acetyltransferase] S-acetyldihydrolipoyllysine + Thiamin diphosphate (R03270, EC 1.2.4.1). Catalysed by pyruvate dehydrogenase E1 component: aceE.
Step 3: [Dihydrolipoyllysine-residue acetyltransferase] S-acetyldihydrolipoyllysine <=> Acetyl-CoA + Enzyme N6-(dihydrolipoyl)lysine. Acetyl-CoA + Enzyme N6-(dihydrolipoyl)lysine <=> CoA + [Dihydrolipoyllysine-residue acetyltransferase] S-acetyldihydrolipoyllysine (R02569, EC 2.3.1.12). Catalysed by pyruvate dehydrogenase E2 component (dihydrolipoyllysine-residue acetyltransferase): aceF (ADFLV_1736).
  Alternative to steps 1-3: Pyruvate => Acetyl-CoA. Pyruvate + CoA + NAD+ <=> Acetyl-CoA + CO2 + NADH + H+ (R00209, EC 1.2.1.104). Catalysed by pyruvate dehydrogenase E1 component: aceE; dihydrolipoyl dehydrogenase: lpdA (ADFLV_1737); pyruvate dehydrogenase E2 component (dihydrolipoyllysine-residue acetyltransferase): aceF. Alternatively: 2 Reduced ferredoxin + Acetyl-CoA + CO2 + 2 H+ <=> 2 Oxidized ferredoxin + Pyruvate + CoA (R01196, EC 1.2.7.1, 1.2.7.11). Catalysed by pyruvate ferredoxin oxidoreductase alpha subunit: porA (ADFLV_0238); pyruvate ferredoxin oxidoreductase beta subunit: porB (ADFLV_0237); pyruvate ferredoxin oxidoreductase delta subunit: porD (ADFLV_0239); pyruvate ferredoxin oxidoreductase gamma subunit: porG (ADFLV_0240); 2-oxoglutarate/2-oxoacid ferredoxin oxidoreductase subunit alpha: oorA (ADFLV_1030); 2-oxoglutarate/2-oxoacid ferredoxin oxidoreductase subunit beta: oorB (ADFLV_1029). Alternatively: Pyruvate + CoA + Oxidized flavodoxin <=> Acetyl-CoA + CO2 + Reduced flavodoxin (R10866, EC 1.2.8.1). Catalysed by pyruvate synthase (flavodoxin) subunit B: porB; pyruvate synthase (flavodoxin) subunit C: porG; pyruvate synthase (flavodoxin) subunit D: porD.
Step 4: Enzyme N6-(dihydrolipoyl)lysine <=> Enzyme N6-(lipoyl)lysine. Enzyme N6-(dihydrolipoyl)lysine + NAD+ <=> Enzyme N6-(lipoyl)lysine + NADH + H+ (R07618, EC 1.8.1.4). Catalysed by dihydrolipoyl dehydrogenase: lpdA.

[Reaction sequence 2]
Step 1: Acetyl-CoA <=> Acetyl phosphate. Acetyl-CoA + Orthophosphate <=> CoA + Acetyl phosphate (R00230, EC 2.3.1.8). Catalysed by phosphate acetyltransferase: pta (ADFLV_0638).
Step 2: Acetyl phosphate <=> Acetate. ATP + Acetate <=> ADP + Acetyl phosphate (R00315, EC 2.7.2.1). Catalysed by acetate kinase: ackA1 (ADFLV_0637), ackA2 (ADFLV_0639), ackA3 (ADFLV_0640).

[Further reactions]
  (S)-Malate <=> Pyruvate + CO2. (S)-Malate + NADP+ <=> Pyruvate + CO2 + NADPH + H+ (R00216, EC 1.1.1.40). Catalysed by malate dehydrogenase (oxaloacetate-decarboxylating)(NADP+): maeA (ADFLV_1472).
  Oxaloacetate <=> (S)-Malate. (S)-Malate + NAD+ <=> Oxaloacetate + NADH + H+ (R00342, EC 1.1.1.37). Catalysed by malate dehydrogenase: mdh1 (ADFLV_1387), mdh2 (ADFLV_2558).
  Phosphoenolpyruvate => Pyruvate. ATP + Pyruvate <=> ADP + Phosphoenolpyruvate (R00200, EC 2.7.1.40). Catalysed by pyruvate kinase: pykF (ADFLV_0407).
  Acetate <=> Acetyl adenylate. ATP + Acetate <=> Diphosphate + Acetyl adenylate (R00316, EC 6.2.1.1). Catalysed by acetyl-CoA synthetase: ADFLV_2467.
  Acetyl adenylate <=> Acetyl-CoA. Acetyl adenylate + CoA <=> AMP + Acetyl-CoA (R00236, EC 6.2.1.1). Catalysed by acetyl-CoA synthetase: ADFLV_2467.
  Acetyl-CoA => Acetoacetyl-CoA. 2 Acetyl-CoA <=> CoA + Acetoacetyl-CoA (R00238, EC 2.3.1.16, 2.3.1.9). Catalysed by acetyl-CoA C-acetyltransferase: fadI (ADFLV_1959).
  Acetyl-CoA => (R)-2-Hydroxybutane-1,2,4-tricarboxylate. Acetyl-CoA + H2O + 2-Oxoglutarate <=> (R)-2-Hydroxybutane-1,2,4-tricarboxylate + CoA (R00271, EC 2.3.3.14). Catalysed by homocitrate synthase NifV: nifV (ADFLV_0079).
  Acetyl-CoA => (S)-Malate. (S)-Malate + CoA <=> Acetyl-CoA + H2O + Glyoxylate (R00472, EC 2.3.3.9). Catalysed by malate synthase: glcB (ADFLV_0979).
  Pyruvate => Oxaloacetate. ATP + Pyruvate + HCO3- <=> ADP + Orthophosphate + Oxaloacetate (R00344, EC 6.4.1.1). Catalysed by pyruvate carboxylase subunit A: pycA (ADFLV_0749); pyruvate carboxylase subunit B: oadA1 (ADFLV_0303), oadA2 (ADFLV_1587).
  Acetyl-CoA => Malonyl-CoA. ATP + Acetyl-CoA + HCO3- <=> ADP + Orthophosphate + Malonyl-CoA (R00742, EC 6.4.1.2). Catalysed by acetyl-CoA carboxylase, biotin carboxylase subunit: accC (ADFLV_0123); acetyl-CoA carboxylase carboxyl transferase subunit alpha: accA (ADFLV_2665); acetyl-CoA carboxylase carboxyl transferase subunit beta: accD (ADFLV_0599); acetyl-CoA carboxylase biotin carboxyl carrier protein: accB (ADFLV_0122).
  Acetyl-CoA => alpha-Isopropylmalate. alpha-Isopropylmalate + CoA <=> Acetyl-CoA + 3-Methyl-2-oxobutanoic acid + H2O (R01213, EC 2.3.3.13). Catalysed by 2-isopropylmalate synthase: leuA (ADFLV_0608), leuAII (ADFLV_2099).
  (R)-Lactate => Pyruvate. (R)-Lactate + Acceptor <=> Pyruvate + Reduced acceptor (R00297, EC 1.1.99.6). Catalysed by D-lactate dehydrogenase: ADFLV_0109.
  Oxaloacetate <=> Phosphoenolpyruvate. ATP + Oxaloacetate <=> ADP + Phosphoenolpyruvate + CO2 (R00341, EC 4.1.1.49). Catalysed by phosphoenolpyruvate carboxykinase (ATP): pckA (ADFLV_1589).
  Phosphoenolpyruvate => Pyruvate. Nucleoside triphosphate + Pyruvate <=> NDP + Phosphoenolpyruvate (R02320, EC 2.7.1.40). Catalysed by pyruvate kinase: pykF.
  Oxaloacetate => Pyruvate. Oxaloacetate + 2 Sodium cation <=> Pyruvate + CO2 + 2 Sodium cation (R12212, EC 7.2.4.2). Catalysed by oxaloacetate decarboxylase (Na+ extruding) subunit gamma: oadG1 (ADFLV_0304), oadG2 (ADFLV_1586); carboxybiotin decarboxylase: oadB1 (ADFLV_0302), oadB2 (ADFLV_1588).
  (S)-Malate <=> Fumarate. (S)-Malate <=> Fumarate + H2O (R01082, EC 4.2.1.2). Catalysed by fumarate hydratase, class I: fumA (ADFLV_2470); fumarate hydratase, class II: fumC (ADFLV_0864).
  Fumarate => Succinate. Quinone + Succinate <=> Hydroquinone + Fumarate (R02164, EC 1.3.5.1). Catalysed by succinate dehydrogenase flavoprotein subunit: frdA (ADFLV_0457); succinate dehydrogenase iron-sulfur subunit: frdB (ADFLV_0456); succinate dehydrogenase subunit C: frdC (ADFLV_0458).
  (S)-Malate <=> Oxaloacetate. (S)-Malate + FAD <=> Oxaloacetate + FADH2 (R01257, EC 1.1.5.4). Catalysed by malate dehydrogenase (quinone): mqo (ADFLV_0662).
  Acetaldehyde <=> Acetyl-CoA. Acetaldehyde + CoA + NAD+ <=> Acetyl-CoA + NADH + H+ (R00228, EC 1.2.1.10). Catalysed by acetaldehyde/propanal dehydrogenase: dmpF (ADFLV_2552).
  Acetaldehyde <=> Acetate. Acetaldehyde + NADP+ + H2O <=> Acetate + NADPH + H+ (R00711, EC 1.2.1.-). Catalysed by aldehyde dehydrogenase: aldB (ADFLV_0517).
  (R)-S-Lactoylglutathione => (R)-Lactate. (R)-S-Lactoylglutathione + H2O <=> Glutathione + (R)-Lactate (R01736, EC 3.1.2.6). Catalysed by hydroxyacylglutathione hydrolase: ADFLV_1681, ADFLV_2818.

The pathway described above: Pyruvate metabolism - Arcobacter defluvii
KEGG pathway adz00620
Class: Metabolism > Carbohydrate metabolism

[Modules complete in this genome]
  Phosphate acetyltransferase-acetate kinase pathway, acetyl-CoA => acetate (M00579)
  Pyruvate oxidation, pyruvate => acetyl-CoA (M00307)
